Organism: Kocuria subflava. Proteins placed by automatic annotation (unreviewed entries).

Sub-pathway: L-histidine from 5-phospho-alpha-D-ribose 1-diphosphate
Step 1 of 9: ATP phosphoribosyltransferase (EC 2.4.2.17). Genes: hisG (GTW58_02175, A0A846TSH5)
  1-(5-phospho-beta-D-ribosyl)-ATP + diphosphate = 5-phospho-alpha-D-ribose 1-diphosphate + ATP [RHEA:18473]
Step 2 of 9: phosphoribosyl-ATP diphosphatase (EC 3.6.1.31). Genes: hisE (GTW58_02170, A0A846TJX5)
  1-(5-phospho-beta-D-ribosyl)-ATP + H2O = 1-(5-phospho-beta-D-ribosyl)-5'-AMP + diphosphate + H(+) [RHEA:22828]
Step 3 of 9: phosphoribosyl-AMP cyclohydrolase (EC 3.5.4.19); phosphoribosyl-ATP diphosphatase (EC 3.6.1.31). Genes: hisI (GTW58_02185, A0A846U4X6)
  1-(5-phospho-beta-D-ribosyl)-5'-AMP + H2O = 1-(5-phospho-beta-D-ribosyl)-5-[(5-phospho-beta-D-ribosylamino)methylideneamino]imidazole-4-carboxamide [RHEA:20049]
  1-(5-phospho-beta-D-ribosyl)-ATP + H2O = 1-(5-phospho-beta-D-ribosyl)-5'-AMP + diphosphate + H(+) [RHEA:22828]
Step 4 of 9: 1-(5-phosphoribosyl)-5-[(5-phosphoribosylamino)methylideneamino]imidazole-4-carboxamide isomerase (EC 5.3.1.16). Genes: priA (GTW58_07065, A0A846TKG4)
  1-(5-phospho-beta-D-ribosyl)-5-[(5-phospho-beta-D-ribosylamino)methylideneamino]imidazole-4-carboxamide = 5-[(5-phospho-1-deoxy-D-ribulos-1-ylimino)methylamino]-1-(5-phospho-beta-D-ribosyl)imidazole-4-carboxamide [RHEA:15469]
Step 5 of 9: imidazole glycerol-phosphate synthase (EC 4.3.2.10). Genes: hisF (GTW58_02180, A0A846TWV5)
  5-[(5-phospho-1-deoxy-D-ribulos-1-ylimino)methylamino]-1-(5-phospho-beta-D-ribosyl)imidazole-4-carboxamide + L-glutamine = D-erythro-1-(imidazol-4-yl)glycerol 3-phosphate + 5-amino-1-(5-phospho-beta-D-ribosyl)imidazole-4-carboxamide + L-glutamate + H(+) [RHEA:24793]
Step 5 of 9: imidazole glycerol-phosphate synthase (EC 4.3.2.10); glutaminase (EC 3.5.1.2). Genes: hisH (GTW58_07075, A0A846TRW5)
  5-[(5-phospho-1-deoxy-D-ribulos-1-ylimino)methylamino]-1-(5-phospho-beta-D-ribosyl)imidazole-4-carboxamide + L-glutamine = D-erythro-1-(imidazol-4-yl)glycerol 3-phosphate + 5-amino-1-(5-phospho-beta-D-ribosyl)imidazole-4-carboxamide + L-glutamate + H(+) [RHEA:24793]
  L-glutamine + H2O = L-glutamate + NH4(+) [RHEA:15889]
Step 6 of 9: imidazoleglycerol-phosphate dehydratase (EC 4.2.1.19). Genes: hisB (GTW58_07080, A0A846U4K9)
  D-erythro-1-(imidazol-4-yl)glycerol 3-phosphate = 3-(imidazol-4-yl)-2-oxopropyl phosphate + H2O [RHEA:11040]
Step 7 of 9: histidinol-phosphate transaminase (EC 2.6.1.9). Genes: hisC (GTW58_07085, A0A846TVA2)
  L-histidinol phosphate + 2-oxoglutarate = 3-(imidazol-4-yl)-2-oxopropyl phosphate + L-glutamate [RHEA:23744]
Step 8 of 9: histidinol-phosphatase (EC 3.1.3.15). Genes: hisN (GTW58_08990, A0A846TNQ9)
  L-histidinol phosphate + H2O = L-histidinol + phosphate [RHEA:14465]
Step 9 of 9: histidinol dehydrogenase (EC 1.1.1.23). Genes: hisD (GTW58_02805, A0A846TX72)
  L-histidinol + 2 NAD(+) + H2O = L-histidine + 2 NADH + 3 H(+) [RHEA:20641]

Pathway: L-histidine biosynthesis (amino-acid biosynthesis) in Kocuria subflava.
